S-adenosyl-L-methionine biosynthesis in Lates calcarifer

Class: Amino-acid biosynthesis. Proteins placed by automatic annotation (unreviewed entries).

Sub-pathway: S-adenosyl-L-methionine from L-methionine
Step 1 of 1: methionine adenosyltransferase (EC 2.5.1.6). Genes: LOC108891275 (A0A4W6C5W5), mat1a (A0A4W6C5Z4), MAT2A (A0A4W6C7L0), ENSLCAG00010015479.1 (A0A4W6E493)
  L-methionine + ATP + H2O = S-adenosyl-L-methionine + phosphate + diphosphate [RHEA:21080]

Not placed at a step:
Other members. Genes: MAT2B (A0A4W6E5C0)
